Organism: Tepidiphilus thermophilus. Proteins placed by automatic annotation (unreviewed entries).

Other members. Genes: lspA (Ga0061068_105110, A0A0K6IV66)

Pathway: lipoprotein biosynthesis (signal peptide cleavage) (protein modification) in Tepidiphilus thermophilus.
